A KEGG organism pathway
Organism: Dorea formicigenerans (Prokaryotes > Bacteria > Clostridia > Dorea)
Genes are placed on KEGG's reference pathway by orthology. The organism may not use every step.

## Reaction sequence 1 (genes listed for only part of it)
1) GTP => 2,5-Diamino-6-(5-phospho-D-ribosylamino)pyrimidin-4(3H)-one. GTP + 4 H2O <=> Formate + 2,5-Diamino-6-(5-phospho-D-ribosylamino)pyrimidin-4(3H)-one + 2 Orthophosphate (R00425, EC 3.5.4.25). Catalysed by 3,4-dihydroxy 2-butanone 4-phosphate synthase / GTP cyclohydrolase II: NQ560_04290.
2) 2,5-Diamino-6-(5-phospho-D-ribosylamino)pyrimidin-4(3H)-one => 5-Amino-6-(5'-phosphoribosylamino)uracil. 2,5-Diamino-6-(5-phospho-D-ribosylamino)pyrimidin-4(3H)-one + H2O <=> 5-Amino-6-(5'-phosphoribosylamino)uracil + Ammonia (R03459, EC 3.5.4.26). Catalysed by diaminohydroxyphosphoribosylaminopyrimidine deaminase / 5-amino-6-(5-phosphoribosylamino)uracil reductase: ribD (NQ560_04280).
3) 5-Amino-6-(5'-phosphoribosylamino)uracil => 5-Amino-6-(5'-phospho-D-ribitylamino)uracil. 5-Amino-6-(5'-phospho-D-ribitylamino)uracil + NADP+ <=> 5-Amino-6-(5'-phosphoribosylamino)uracil + NADPH + H+ (R03458, EC 1.1.1.193). Catalysed by diaminohydroxyphosphoribosylaminopyrimidine deaminase / 5-amino-6-(5-phosphoribosylamino)uracil reductase: ribD.
4) 5-Amino-6-(5'-phospho-D-ribitylamino)uracil => 5-Amino-6-(1-D-ribitylamino)uracil. Reaction R07280. No gene is listed for this step.
5) New starting compound: D-Ribulose 5-phosphate => L-3,4-Dihydroxybutan-2-one 4-phosphate. D-Ribulose 5-phosphate <=> L-3,4-Dihydroxybutan-2-one 4-phosphate + Formate (R07281, EC 4.1.99.12). Catalysed by 3,4-dihydroxy 2-butanone 4-phosphate synthase / GTP cyclohydrolase II: NQ560_04290.
6) 5-Amino-6-(1-D-ribitylamino)uracil + L-3,4-Dihydroxybutan-2-one 4-phosphate => 6,7-Dimethyl-8-(D-ribityl)lumazine. 5-Amino-6-(1-D-ribitylamino)uracil + L-3,4-Dihydroxybutan-2-one 4-phosphate <=> 6,7-Dimethyl-8-(D-ribityl)lumazine + 2 H2O + Orthophosphate (R04457, EC 2.5.1.78). Catalysed by 6,7-dimethyl-8-ribityllumazine synthase: ribE (NQ560_04295).
7) 6,7-Dimethyl-8-(D-ribityl)lumazine => Riboflavin. 2 6,7-Dimethyl-8-(D-ribityl)lumazine <=> Riboflavin + 5-Amino-6-(1-D-ribitylamino)uracil (R00066, EC 2.5.1.9). Catalysed by riboflavin synthase: ribE (NQ560_04285).
8) Riboflavin => FMN. Reaction R00549. No gene is listed for this step.
9) FMN => FAD. Reaction R00161. No gene is listed for this step.

## Further reactions
- Dimethylallyl diphosphate => Dimethylallyl phosphate. Dimethylallyl diphosphate + H2O <=> Dimethylallyl phosphate + Orthophosphate (R12896, EC 3.6.1.-). Catalysed by ADP-ribose diphosphatase: NQ560_08255.
- Prenol => Dimethylallyl phosphate. Prenol + ATP <=> Dimethylallyl phosphate + ADP (R12897, EC 2.7.1.-). Catalysed by hydroxyethylthiazole kinase: thiM (NQ560_12185).

## Compounds on the reference map, across all species
FAD; GTP; FMN; D-Ribulose 5-phosphate; Dimethylallyl diphosphate; Riboflavin; Ribitol; Reduced riboflavin; 5-Amino-6-(5'-phosphoribosylamino)uracil; 2,5-Diamino-6-(5-phospho-D-ribosylamino)pyrimidin-4(3H)-one; FADH2; Prenol; Lumichrome; Reduced FMN; Dimethylbenzimidazole; 6,7-Dimethyl-8-(D-ribityl)lumazine; 5-Amino-6-(5'-phospho-D-ribitylamino)uracil; 5-Amino-6-(1-D-ribitylamino)uracil; 7-Hydroxy-6-methyl-8-ribityllumazine; L-3,4-Dihydroxybutan-2-one 4-phosphate; 2-Amino-5-formylamino-6-(5-phospho-D-ribosylamino)pyrimidin-4(3H)-one; 2,5-Diamino-6-(5-phospho-D-ribitylamino)pyrimidin-4(3H)-one; Dimethylallyl phosphate; Prenylated FMNH2

Name of this pathway: Riboflavin metabolism - Dorea formicigenerans
KEGG pathway dfm00740
Class: Metabolism > Metabolism of cofactors and vitamins

## Related pathways
- Pentose phosphate pathway; Pentose and glucuronate interconversions; Purine metabolism; Porphyrin metabolism; Terpenoid backbone biosynthesis
